Organism: Phaseolus vulgaris
Source: PlantRegMap
Method: promoter motif matches that lie in conserved elements or pass the FunTFBS conservation filter

Targets with a functional binding site (FunTFBS) (7):
Phvul.007G080100, Phvul.009G173300, Phvul.004G065300, Phvul.001G107300, Phvul.007G093700, Phvul.003G157200, Phvul.007G157600

Targets with a motif in a conserved element (15):
Phvul.003G258100, Phvul.011G045300, Phvul.011G038300, Phvul.003G241800, Phvul.008G218300, Phvul.003G231900, Phvul.011G162700, Phvul.002G152100, Phvul.007G033200, Phvul.005G066200, Phvul.003G239600, Phvul.005G084600, Phvul.003G166000, Phvul.003G241900, Phvul.001G119500

Regulon: Phvul.003G254200 targets
